Protein neddylation in Fusarium flagelliforme

Class: Protein modification. Proteins placed by automatic annotation (unreviewed entries).

Other members. Genes: FIE12Z_9170 (A0A395MFD8), FIE12Z_2660 (A0A395MYY4)
